Organism: Methylomonas methanica MC09. Proteins placed by automatic annotation (unreviewed entries).

Member: D-glycero-beta-D-manno-heptose 1-phosphate adenylyltransferase (EC 2.7.7.70); D-glycero-beta-D-manno-heptose-7-phosphate kinase (EC 2.7.1.167). Genes: hldE (Metme_0214, F9ZZK4)
  D-glycero-beta-D-manno-heptose 1-phosphate + ATP + H(+) = ADP-D-glycero-beta-D-manno-heptose + diphosphate [RHEA:27465]
  D-glycero-beta-D-manno-heptose 7-phosphate + ATP = D-glycero-beta-D-manno-heptose 1,7-bisphosphate + ADP + H(+) [RHEA:27473]
Member: lipid IVA 3-deoxy-D-manno-octulosonic acid transferase (EC 2.4.99.12). Genes: Metme_3721 (F9ZWA8)
  lipid IVA (E. coli) + CMP-3-deoxy-beta-D-manno-octulosonate = alpha-Kdo-(2->6)-lipid IVA (E. coli) + CMP + H(+) [RHEA:28066]

Pathway: LPS core biosynthesis (bacterial outer membrane biogenesis) in Methylomonas methanica MC09.
